# Bacterial chemotaxis - Treponema phagedenis
KEGG pathway tphg02030
Organism: Treponema phagedenis (Prokaryotes > Bacteria > Spirochaetota > Treponema)
The steps and any description are KEGG's general ones. This genome's genes are matched to them by orthology.
Class: Cellular Processes > Cell motility

Chemotaxis is the process by which cells sense chemical gradients in their environment and then move towards more favorable conditions. In chemotaxis, events at the receptors control autophosphorylation of the CheA histidine kinase, and the phosphohistidine is the substrate for the response regulator CheY, which catalyzes the transfer of the phosphoryl group to a conserved aspartate. The resulting CheY-P can interact with the switch mechanism in the motor. This interaction causes a change in behavior, such as in direction or speed of rotation of flagella.

## Interactions and regulation (reference wiring, genes placed by orthology)
* FUT81_12415 [cheA] activates FUT81_12400 [cheY] and FUT81_01320 [cheB] by phosphorylation.
* FUT81_01320 [cheB] activates and inhibits FUT81_00375 [mcp] group (FUT81_00375 [mcp], FUT81_00410 [mcp], FUT81_01155 [mcp], FUT81_01165 [mcp], FUT81_02150 [mcp], FUT81_02740 [mcp], FUT81_02755 [mcp], FUT81_04100 [mcp], FUT81_04450 [mcp], FUT81_04655 [mcp], FUT81_05370 [mcp], FUT81_06555 [mcp], FUT81_08465 [mcp], FUT81_08495 [mcp], FUT81_08500 [mcp], FUT81_09030 [mcp], FUT81_09035 [mcp], FUT81_09565 [mcp], FUT81_10595 [mcp], FUT81_10610 [mcp], FUT81_12305 [mcp], FUT81_12570 [mcp], FUT81_12575 [mcp], FUT81_12915 [mcp], FUT81_13005 [mcp], FUT81_13110 [mcp], FUT81_14480 [mcp], FUT81_14705 [mcp]) by demethylation.
* FUT81_00375 [mcp] group activates the complex of FUT81_09550 [cheW]/FUT81_12410 [cheW] + FUT81_12415 [cheA].
* FUT81_12400 [cheY] acts indirectly on the complex of fliN + fliM + fliG/FUT81_11465 [fliG].
* The complex of fliN + fliM + fliG/FUT81_11465 [fliG] acts indirectly on motB.
* FUT81_01325 [cheR] activates and inhibits FUT81_00375 [mcp] group by methylation.
* FUT81_12405 [cheX] inhibits FUT81_12400 [cheY] by dephosphorylation.
* fliN inhibits FUT81_12400 [cheY] by dephosphorylation.
* D-Ribose activates FUT81_04345 [rbsB]/FUT81_08895 [rbsB].
* D-Galactose activates FUT81_03895 [mglB]/FUT81_05685 [mglB].

## Genes
* FUT81_00375: hypothetical protein [K03406]
* FUT81_00410: HAMP domain-containing protein [K03406]
* FUT81_01155: HAMP domain-containing protein [K03406]
* FUT81_01165: HAMP domain-containing protein [K03406]
* FUT81_02150: methyl-accepting chemotaxis protein [K03406]
* FUT81_02740: hypothetical protein [K03406]
* FUT81_02755: methyl-accepting chemotaxis protein [K03406]
* FUT81_04100: methyl-accepting chemotaxis protein [K03406]
* FUT81_04450: HAMP domain-containing protein [K03406]
* FUT81_04655: chemotaxis protein [K03406]
* FUT81_05370: methyl-accepting chemotaxis protein [K03406]
* FUT81_06555: HAMP domain-containing protein [K03406]
* FUT81_08465: methyl-accepting chemotaxis protein [K03406]
* FUT81_08495: HAMP domain-containing protein [K03406]
* FUT81_08500: HAMP domain-containing protein [K03406]
* FUT81_09030: HAMP domain-containing protein [K03406]
* FUT81_09035: methyl-accepting chemotaxis protein [K03406]
* FUT81_09565: HAMP domain-containing protein [K03406]
* FUT81_10595: HAMP domain-containing protein [K03406]
* FUT81_10610: methyl-accepting chemotaxis protein [K03406]
* FUT81_12305: methyl-accepting chemotaxis protein [K03406]
* FUT81_12570: methyl-accepting chemotaxis protein [K03406]
* FUT81_12575: methyl-accepting chemotaxis protein [K03406]
* FUT81_12915: methyl-accepting chemotaxis protein [K03406]
* FUT81_13005: methyl-accepting chemotaxis protein [K03406]
* FUT81_13110: methyl-accepting chemotaxis protein [K03406]
* FUT81_14480: HAMP domain-containing protein [K03406]
* FUT81_14705: methyl-accepting chemotaxis protein [K03406]
* FUT81_04345: substrate-binding domain-containing protein [K10439]
* FUT81_08895: D-ribose ABC transporter substrate-binding protein [K10439]
* FUT81_03895: substrate-binding domain-containing protein [K10540]
* FUT81_05685: galactose ABC transporter substrate-binding protein [K10540]
* FUT81_12415: chemotaxis protein CheA [K03407; EC 2.7.13.3]
* FUT81_09550: chemotaxis protein CheW [K03408]
* FUT81_12410: chemotaxis protein CheW [K03408]
* FUT81_12400: response regulator [K03413]
* FUT81_12405: chemotaxis protein CheX [K03409]
* FUT81_01320: chemotaxis response regulator protein-glutamate methylesterase [K03412; EC 3.1.1.61, 3.5.1.44]
* FUT81_01325: protein-glutamate O-methyltransferase CheR [K00575; EC 2.1.1.80]
* fliG (FUT81_05175): flagellar motor switch protein FliG [K02410]
* FUT81_11465: flagellar motor switch protein FliG [K02410]
* fliM (FUT81_14415): flagellar motor switch protein FliM [K02416]
* fliN (FUT81_14410): flagellar motor switch protein FliN [K02417]
* FUT81_14430: motility protein
* motB (FUT81_14425): flagellar motor protein MotB [K02557]
